Pathway: Amino sugar and nucleotide sugar metabolism - Psychrobacter sp. DAB_AL43B
KEGG pathway psyc00520
Organism: Psychrobacter sp. DAB_AL43B (Prokaryotes > Bacteria > other Gammaproteobacteria > Psychrobacter)
Genes are placed on KEGG's reference pathway by orthology. The organism may not use every step.
Class: Metabolism > Glycan biosynthesis and metabolism

## UDP-MurNAc biosynthesis, Fru-6P => UDP-MurNAc (module M00995, complete in this genome)
1) D-Fructose 6-phosphate => D-Glucosamine 6-phosphate. L-Glutamine + D-Fructose 6-phosphate <=> L-Glutamate + D-Glucosamine 6-phosphate (R00768, EC 2.6.1.16). Catalysed by glutamine---fructose-6-phosphate transaminase (isomerizing): glmS (DABAL43B_2708).
2) D-Glucosamine 6-phosphate <=> alpha-D-Glucosamine 1-phosphate. alpha-D-Glucosamine 1-phosphate <=> D-Glucosamine 6-phosphate (R02060, EC 5.4.2.10). Catalysed by phosphoglucosamine mutase: glmM (DABAL43B_1198).
3) alpha-D-Glucosamine 1-phosphate => N-Acetyl-alpha-D-glucosamine 1-phosphate. Acetyl-CoA + alpha-D-Glucosamine 1-phosphate <=> CoA + N-Acetyl-alpha-D-glucosamine 1-phosphate (R05332, EC 2.3.1.157). Catalysed by bifunctional UDP-N-acetylglucosamine pyrophosphorylase / glucosamine-1-phosphate N-acetyltransferase: glmU (DABAL43B_2706).
4) N-Acetyl-alpha-D-glucosamine 1-phosphate => UDP-N-acetyl-alpha-D-glucosamine. UTP + N-Acetyl-alpha-D-glucosamine 1-phosphate <=> Diphosphate + UDP-N-acetyl-alpha-D-glucosamine (R00416, EC 2.7.7.23). Catalysed by bifunctional UDP-N-acetylglucosamine pyrophosphorylase / glucosamine-1-phosphate N-acetyltransferase: glmU.
5) UDP-N-acetyl-alpha-D-glucosamine => UDP-N-acetyl-3-(1-carboxyvinyl)-D-glucosamine. Phosphoenolpyruvate + UDP-N-acetyl-alpha-D-glucosamine <=> UDP-N-acetyl-3-(1-carboxyvinyl)-D-glucosamine + Orthophosphate (R00660, EC 2.5.1.7). Catalysed by UDP-N-acetylglucosamine 1-carboxyvinyltransferase: murA (DABAL43B_2501).
6) UDP-N-acetyl-3-(1-carboxyvinyl)-D-glucosamine => UDP-N-acetylmuramate. UDP-N-acetylmuramate + NAD+ <=> UDP-N-acetyl-3-(1-carboxyvinyl)-D-glucosamine + NADH + H+ (R03191, EC 1.3.1.98). Catalysed by UDP-N-acetylmuramate dehydrogenase: murB (DABAL43B_1344). Alternatively: UDP-N-acetylmuramate + NADP+ <=> UDP-N-acetyl-3-(1-carboxyvinyl)-D-glucosamine + NADPH + H+ (R03192, EC 1.3.1.98). Catalysed by UDP-N-acetylmuramate dehydrogenase: murB.

## UDP-MurNAc biosynthesis, anhMurNAc => UDP-MurNAc (module M00996, complete in this genome)
1) 1,6-Anhydro-N-acetyl-beta-muramate => N-Acetylmuramic acid 6-phosphate. ATP + 1,6-Anhydro-N-acetyl-beta-muramate + H2O <=> ADP + N-Acetylmuramic acid 6-phosphate (R12755, EC 2.7.1.170). Catalysed by anhydro-N-acetylmuramic acid kinase: anmK (DABAL43B_2584).
2) N-Acetylmuramic acid 6-phosphate => N-Acetylmuramate. N-Acetylmuramic acid 6-phosphate + H2O <=> N-Acetylmuramate + Orthophosphate (R11785, EC 3.1.3.105). Catalysed by N-acetyl-D-muramate 6-phosphate phosphatase: DABAL43B_0142.
3) N-Acetylmuramate => N-Acetylmuramic acid alpha-1-phosphate. N-Acetylmuramate + ATP <=> N-Acetylmuramic acid alpha-1-phosphate + ADP (R11024, EC 2.7.1.221). Catalysed by N-acetylmuramate 1-kinase: DABAL43B_1975.
4) N-Acetylmuramic acid alpha-1-phosphate => UDP-N-acetylmuramate. N-Acetylmuramic acid alpha-1-phosphate + UTP <=> UDP-N-acetylmuramate + Diphosphate (R11025, EC 2.7.7.99). Catalysed by N-acetyl-alpha-D-muramate 1-phosphate uridylyltransferase: DABAL43B_1974.

## UDP-Glc biosynthesis, Glc => UDP-Glc (module M00549, partly present)
1) alpha-D-Glucose => alpha-D-Glucose 6-phosphate. Reaction R01786 or R02189. No gene is listed for this step.
2) alpha-D-Glucose 6-phosphate <=> D-Glucose 1-phosphate. D-Glucose 1-phosphate <=> alpha-D-Glucose 6-phosphate (R00959, EC 5.4.2.2). Catalysed by phosphomannomutase / phosphoglucomutase: algC (DABAL43B_0673).
3) D-Glucose 1-phosphate <=> UDP-glucose. UTP + D-Glucose 1-phosphate <=> Diphosphate + UDP-glucose (R00289, EC 2.7.7.9). Catalysed by UTP--glucose-1-phosphate uridylyltransferase: galU (DABAL43B_0128).

## Further reactions
- UDP-glucose => UDP-glucuronate. UDP-glucose + H2O + 2 NAD+ <=> UDP-glucuronate + 2 NADH + 2 H+ (R00286, EC 1.1.1.22). Catalysed by UDPglucose 6-dehydrogenase: ugd (DABAL43B_0130).
- D-Mannose 6-phosphate <=> D-Mannose 1-phosphate (R01818, EC 5.4.2.8). Catalysed by phosphomannomutase: manB (DABAL43B_0131); phosphomannomutase / phosphoglucomutase: algC.
- UDP-glucose <=> UDP-alpha-D-galactose (R00291, EC 5.1.3.2). Catalysed by UDP-glucose 4-epimerase: galE (DABAL43B_0127).
- N-Acetyl-D-glucosamine => N-Acetyl-alpha-D-glucosamine 1-phosphate. N-Acetyl-D-glucosamine + ATP <=> N-Acetyl-alpha-D-glucosamine 1-phosphate + ADP (R08968, EC 2.7.1.162, 2.7.1.-). Catalysed by N-acetylmuramate 1-kinase: DABAL43B_1975.
- Chitobiose => N-Acetyl-D-glucosamine. Chitobiose + H2O <=> 2 N-Acetyl-D-glucosamine (R00022, EC 3.2.1.52). Catalysed by beta-N-acetylhexosaminidase: nagZ (DABAL43B_0360).
- alpha-D-Glucose 6-phosphate <=> beta-D-Fructose 6-phosphate (R02740, EC 5.3.1.9). Catalysed by glucose-6-phosphate isomerase: pgi (DABAL43B_0129).
- alpha-D-Glucose 6-phosphate <=> D-Fructose 6-phosphate (R13199, EC 5.3.1.9). Catalysed by glucose-6-phosphate isomerase: pgi.
- D-Glucose 1-phosphate => dTDP-glucose. dTTP + D-Glucose 1-phosphate <=> Diphosphate + dTDP-glucose (R02328, EC 2.7.7.24). Catalysed by glucose-1-phosphate thymidylyltransferase: rfbA (DABAL43B_1653).

## Modules complete in this genome
- UDP-GlcNAc biosynthesis, prokaryotes, Fru-6P => UDP-GlcNAc (M00909)
- UDP-MurNAc biosynthesis, Fru-6P => UDP-MurNAc (M00995)
- UDP-MurNAc biosynthesis, anhMurNAc => UDP-MurNAc (M00996)
